Gut microbiome atlas model msp_1378: Lysine biosynthesis
Organism: unclassified Oscillibacter (metagenomic species pangenome msp_1378)
14 reactions.
The model file names no subsystems; reactions are grouped by the subsystem or pathway that their identifiers have in BiGG, VMH, KEGG or MetaCyc, so a group may be only a fragment of its pathway.

1. 2-Hydroxybutane-1,2,4-tricarboxylate 2-oxoglutarate-lyase (rxn00202), EC 2.3.3.14, 4.1.3.21
   H2O + Acetyl-CoA + 2-Oxoglutarate → CoA + H+ + Homocitrate  (cytosol)

2. L-2-Aminoadipate:2-oxoglutarate aminotransferase (rxn01423), EC 2.6.1.39
   2-Oxoglutarate + L-2-Aminoadipate ⇌ L-Glutamate + 2-Oxoadipate  (cytosol)

3. Acetyl-L,L-diaminopimelate aminotransferase (rxn03086), EC 2.6.1.-
   2-Oxoglutarate + N-acetyl-LL-2,6-diaminopimelate ⇌ L-Glutamate + L-2-Acetamido-6-oxopimelate  (cytosol)

4. N-Succinyl-L-2,6-diaminoheptanedioate:2-ocoglytarate (rxn03087), EC 2.6.1.17
   2-Oxoglutarate + N-Succinyl-L-2,6-diaminopimelate ⇌ L-Glutamate + N-Succinyl-L-2-amino-6-oxopimelate  (cytosol)

5. Succinyl-CoA:2,3,4,5-tetrahydropyridine-2,6-dicarboxylate (rxn03031), EC 2.3.1.117
   CoA + N-Succinyl-L-2-amino-6-oxopimelate → H2O + Succinyl-CoA + tetrahydrodipicolinate  (cytosol)

6. 2,3,4,5-Tetrahydrodipicolinate:NAD+ oxidoreductase (rxn02928), EC 1.3.1.26
   NAD + tetrahydrodipicolinate ⇌ NADH + H+ + Dihydrodipicolinate  (cytosol)

7. 2,3,4,5-Tetrahydrodipicolinate:NADP+ oxidoreductase (rxn02929), EC 1.3.1.26
   NADP + tetrahydrodipicolinate ⇌ NADPH + H+ + Dihydrodipicolinate  (cytosol)

8. Acetyl-CoA:L-2,3,4,5-tetrahydrodipicolinate N2-acetyltransferase (rxn03030), EC 2.3.1.89
   H2O + Acetyl-CoA + tetrahydrodipicolinate ⇌ CoA + L-2-Acetamido-6-oxopimelate  (cytosol)

9. N6-Acetyl-LL-2,6-diaminoheptanedioate amidohydrolase (rxn01972), EC 3.5.1.47
   H2O + N-acetyl-LL-2,6-diaminopimelate → Acetate + LL-2,6-Diaminopimelate  (cytosol)

10. N-Succinyl-LL-2,6-diaminoheptanedioate amidohydrolase (rxn01973), EC 3.5.1.18
   H2O + N-Succinyl-L-2,6-diaminopimelate ⇌ Succinate + LL-2,6-Diaminopimelate  (cytosol)

11. LL-2,6-Diaminoheptanedioate 2-epimerase (rxn01974), EC 5.1.1.7
   LL-2,6-Diaminopimelate ⇌ meso-2,6-Diaminopimelate  (cytosol)

12. meso-2,6-Diaminoheptanedioate carboxy-lyase (rxn00313), EC 4.1.1.20
   H+ + meso-2,6-Diaminopimelate → CO2 + L-Lysine  (cytosol)

13. UDP-N-acetylmuramoyl-L-alanyl-D-glutamate:meso-2,6- (rxn02011), EC 6.3.2.13
   ATP + meso-2,6-Diaminopimelate + UDP-N-acetylmuramoyl-L-alanyl-D-glutamate → ADP + Phosphate + H+ + UDP-N-acetylmuramoyl-L-alanyl-D-gamma-glutamyl-meso-2-6-diaminopimelate  (cytosol)

14. UDP-N-acetylmuramoyl-L-alanyl-D-glutamyl-meso-2,6- (rxn03164), EC 6.3.2.10, 6.3.2.15
   ATP + Ala-Ala + UDP-N-acetylmuramoyl-L-alanyl-D-gamma-glutamyl-meso-2-6-diaminopimelate → ADP + Phosphate + H+ + UDP-N-acetylmuramoyl-L-alanyl-D-glutamyl-6-carboxy-L-lysyl-D-alanyl- D-alanine  (cytosol)